Polar auxin transport

Organism: Citrus sinensis
Source: Plant Reactome R-CSI-8858053; GO: auxin polar transport (GO:0009926)

Inferred computationally, by protein orthology, from the curated rice pathway; names of forms and residue numbers follow that pathway's proteins.

Parent pathway: Auxin transport; Root gravitropism

Steps (the source gives no order; links and order are inferred where one step's product is used by another):

Step 1. Auxin efflux transport (plasma membrane)
Equation: IAA(-) [cytosol] -> IAA(-) [periplasmic space]
Catalysed by: (PIN) Auxin efflux transporter [plasma membrane], auxin efflux transmembrane transporter activity
Where:
  IAA(-) = indole-3-acetate
  (PIN) Auxin efflux transporter = any of Homologues of PIN1d, orange1.1g018360m
  Homologues of PIN1d = any of orange1.1g007022m, orange1.1g007826m, orange1.1g009681m, orange1.1g007418m, orange1.1g010956m, orange1.1g041301m, orange1.1g006674m, orange1.1g006199m, orange1.1g007420m, orange1.1g036474m, orange1.1g007019m
Next: step 2

Step 2. Auxin influx transport (plasma membrane)
Equation: IAA(-) [periplasmic space] -> IAA(-) [cytosol]
Catalysed by: Homologues of YSL15 [plasma membrane], iron-nicotianamine transmembrane transporter activity
Where:
  Homologues of YSL15 = any of orange1.1g044226m, orange1.1g037863m, orange1.1g047730m
Next: step 1

Participating genes (15): orange1.1g006199m, orange1.1g006674m, orange1.1g007019m, orange1.1g007022m, orange1.1g007418m, orange1.1g007420m, orange1.1g007826m, orange1.1g009681m, orange1.1g010956m, orange1.1g018360m, orange1.1g036474m, orange1.1g037863m, orange1.1g041301m, orange1.1g044226m, orange1.1g047730m